Regulon: Rsa1.0_00503.1_g00007.1 targets
Species: Raphanus sativus
Database: PlantRegMap
Method: promoter motif matches that lie in conserved elements or pass the FunTFBS conservation filter

Targets with a functional binding site (FunTFBS) (248):
Rsa1.0_06441.1_g00001.1, Rsa1.0_00112.1_g00026.1, Rsa1.0_00204.1_g00018.1, Rsa1.0_00036.1_g00001.1, Rsa1.0_00496.1_g00003.1, Rsa1.0_01241.1_g00004.1, Rsa1.0_03057.1_g00004.1, Rsa1.0_02505.1_g00006.1, Rsa1.0_00339.1_g00007.1, Rsa1.0_00005.1_g00014.1, Rsa1.0_00580.1_g00008.1, Rsa1.0_00525.1_g00017.1, Rsa1.0_06558.1_g00001.1, Rsa1.0_05418.1_g00001.1, Rsa1.0_00117.1_g00001.1, Rsa1.0_01354.1_g00007.1, Rsa1.0_00251.1_g00010.1, Rsa1.0_02521.1_g00003.1, Rsa1.0_00013.1_g00035.1, Rsa1.0_05377.1_g00002.1, Rsa1.0_00394.1_g00026.1, Rsa1.0_02731.1_g00006.1, Rsa1.0_00671.1_g00014.1, Rsa1.0_02000.1_g00005.1, Rsa1.0_05748.1_g00001.1,
Rsa1.0_00071.1_g00026.1, Rsa1.0_00416.1_g00022.1, Rsa1.0_00134.1_g00038.1, Rsa1.0_01406.1_g00002.1, Rsa1.0_00139.1_g00012.1, Rsa1.0_00102.1_g00001.1, Rsa1.0_00113.1_g00024.1, Rsa1.0_00265.1_g00021.1, Rsa1.0_02327.1_g00003.1, Rsa1.0_00032.1_g00006.1, Rsa1.0_04236.1_g00004.1, Rsa1.0_00313.1_g00004.1, Rsa1.0_05239.1_g00003.1, Rsa1.0_00451.1_g00020.1, Rsa1.0_00661.1_g00018.1, Rsa1.0_00087.1_g00026.1, Rsa1.0_00283.1_g00005.1, Rsa1.0_03794.1_g00002.1, Rsa1.0_00552.1_g00023.1, Rsa1.0_02036.1_g00003.1, Rsa1.0_00128.1_g00053.1, Rsa1.0_00884.1_g00004.1, Rsa1.0_00285.1_g00019.1, Rsa1.0_03022.1_g00003.1, Rsa1.0_00069.1_g00013.1,
Rsa1.0_00112.1_g00025.1, Rsa1.0_02916.1_g00003.1, Rsa1.0_00096.1_g00034.1, Rsa1.0_00131.1_g00056.1, Rsa1.0_02521.1_g00002.1, Rsa1.0_02068.1_g00003.1, Rsa1.0_00108.1_g00052.1, Rsa1.0_00625.1_g00003.1, Rsa1.0_02659.1_g00004.1, Rsa1.0_06797.1_g00001.1, Rsa1.0_00222.1_g00025.1, Rsa1.0_00093.1_g00014.1, Rsa1.0_00354.1_g00012.1, Rsa1.0_00620.1_g00014.1, Rsa1.0_02478.1_g00003.1, Rsa1.0_01322.1_g00007.1, Rsa1.0_00175.1_g00010.1, Rsa1.0_01328.1_g00008.1, Rsa1.0_01071.1_g00009.1, Rsa1.0_00029.1_g00026.1, Rsa1.0_00948.1_g00007.1, Rsa1.0_00749.1_g00001.1, Rsa1.0_01651.1_g00007.1, Rsa1.0_00553.1_g00009.1, Rsa1.0_00196.1_g00009.1,
Rsa1.0_00288.1_g00005.1, Rsa1.0_02071.1_g00004.1, Rsa1.0_00513.1_g00011.1, Rsa1.0_00005.1_g00012.1, Rsa1.0_00075.1_g00009.1, Rsa1.0_00005.1_g00015.1, Rsa1.0_00419.1_g00021.1, Rsa1.0_00359.1_g00003.1, Rsa1.0_00402.1_g00012.1, Rsa1.0_01445.1_g00003.1, Rsa1.0_00080.1_g00001.1, Rsa1.0_00686.1_g00013.1, Rsa1.0_04238.1_g00001.1, Rsa1.0_01440.1_g00009.1, Rsa1.0_00979.1_g00007.1, Rsa1.0_01719.1_g00001.1, Rsa1.0_00107.1_g00059.1, Rsa1.0_02505.1_g00007.1, Rsa1.0_01487.1_g00006.1, Rsa1.0_00657.1_g00013.1, Rsa1.0_01975.1_g00011.1, Rsa1.0_06370.1_g00001.1, Rsa1.0_01130.1_g00004.1, Rsa1.0_00066.1_g00035.1, Rsa1.0_00402.1_g00004.1,
Rsa1.0_00397.1_g00013.1, Rsa1.0_00149.1_g00013.1, Rsa1.0_02868.1_g00002.1, Rsa1.0_03424.1_g00002.1, Rsa1.0_05653.1_g00001.1, Rsa1.0_00083.1_g00024.1, Rsa1.0_00226.1_g00009.1, Rsa1.0_00394.1_g00025.1, Rsa1.0_00653.1_g00013.1, Rsa1.0_00098.1_g00023.1, Rsa1.0_00087.1_g00027.1, Rsa1.0_00382.1_g00016.1, Rsa1.0_06327.1_g00002.1, Rsa1.0_00657.1_g00012.1, Rsa1.0_00277.1_g00023.1, Rsa1.0_05700.1_g00001.1, Rsa1.0_00717.1_g00009.1, Rsa1.0_00472.1_g00016.1, Rsa1.0_00265.1_g00024.1, Rsa1.0_01696.1_g00016.1, Rsa1.0_00168.1_g00023.1, Rsa1.0_03284.1_g00003.1, Rsa1.0_01590.1_g00005.1, Rsa1.0_03046.1_g00001.1, Rsa1.0_00273.1_g00047.1,
Rsa1.0_03271.1_g00003.1, Rsa1.0_03606.1_g00002.1, Rsa1.0_03354.1_g00004.1, Rsa1.0_04651.1_g00002.1, Rsa1.0_03494.1_g00001.1, Rsa1.0_02144.1_g00004.1, Rsa1.0_00114.1_g00032.1, Rsa1.0_01445.1_g00002.1, Rsa1.0_01143.1_g00007.1, Rsa1.0_00029.1_g00035.1, Rsa1.0_00541.1_g00013.1, Rsa1.0_00044.1_g00056.1, Rsa1.0_00328.1_g00007.1, Rsa1.0_03249.1_g00007.1, Rsa1.0_04236.1_g00005.1, Rsa1.0_00313.1_g00012.1, Rsa1.0_05102.1_g00002.1, Rsa1.0_02209.1_g00005.1, Rsa1.0_01605.1_g00005.1, Rsa1.0_00907.1_g00001.1, Rsa1.0_04851.1_g00001.1, Rsa1.0_00251.1_g00009.1, Rsa1.0_00071.1_g00025.1, Rsa1.0_00117.1_g00016.1, Rsa1.0_01433.1_g00009.1,
Rsa1.0_00154.1_g00032.1, Rsa1.0_00991.1_g00001.1, Rsa1.0_04744.1_g00001.1, Rsa1.0_00019.1_g00066.1, Rsa1.0_00911.1_g00006.1, Rsa1.0_02564.1_g00005.1, Rsa1.0_04968.1_g00002.1, Rsa1.0_01081.1_g00002.1, Rsa1.0_00319.1_g00003.1, Rsa1.0_04332.1_g00005.1, Rsa1.0_01943.1_g00003.1, Rsa1.0_04288.1_g00003.1, Rsa1.0_00518.1_g00014.1, Rsa1.0_00201.1_g00039.1, Rsa1.0_00052.1_g00023.1, Rsa1.0_00339.1_g00006.1, Rsa1.0_00037.1_g00011.1, Rsa1.0_00048.1_g00037.1, Rsa1.0_00661.1_g00017.1, Rsa1.0_02170.1_g00008.1, Rsa1.0_00898.1_g00013.1, Rsa1.0_00101.1_g00034.1, Rsa1.0_02248.1_g00005.1, Rsa1.0_00005.1_g00059.1, Rsa1.0_00071.1_g00003.1,
Rsa1.0_04662.1_g00004.1, Rsa1.0_00096.1_g00035.1, Rsa1.0_00005.1_g00061.1, Rsa1.0_00025.1_g00004.1, Rsa1.0_05599.1_g00007.1, Rsa1.0_02505.1_g00010.1, Rsa1.0_00333.1_g00018.1, Rsa1.0_00682.1_g00006.1, Rsa1.0_00183.1_g00018.1, Rsa1.0_00313.1_g00003.1, Rsa1.0_00067.1_g00067.1, Rsa1.0_00523.1_g00004.1, Rsa1.0_01484.1_g00008.1, Rsa1.0_00131.1_g00057.1, Rsa1.0_02428.1_g00002.1, Rsa1.0_00170.1_g00016.1, Rsa1.0_00472.1_g00015.1, Rsa1.0_00112.1_g00006.1, Rsa1.0_02000.1_g00004.1, Rsa1.0_05501.1_g00002.1, Rsa1.0_04763.1_g00003.1, Rsa1.0_00825.1_g00005.1, Rsa1.0_02506.1_g00003.1, Rsa1.0_05676.1_g00002.1, Rsa1.0_02871.1_g00003.1,
Rsa1.0_00116.1_g00020.1, Rsa1.0_00485.1_g00012.1, Rsa1.0_00418.1_g00020.1, Rsa1.0_01513.1_g00003.1, Rsa1.0_03113.1_g00003.1, Rsa1.0_00107.1_g00060.1, Rsa1.0_04931.1_g00001.1, Rsa1.0_00016.1_g00056.1, Rsa1.0_03786.1_g00003.1, Rsa1.0_03028.1_g00002.1, Rsa1.0_01039.1_g00007.1, Rsa1.0_03460.1_g00001.1, Rsa1.0_03307.1_g00005.1, Rsa1.0_00332.1_g00009.1, Rsa1.0_00020.1_g00010.1, Rsa1.0_00416.1_g00021.1, Rsa1.0_02432.1_g00006.1, Rsa1.0_02043.1_g00006.1, Rsa1.0_00079.1_g00032.1, Rsa1.0_00012.1_g00035.1, Rsa1.0_04079.1_g00001.1, Rsa1.0_01025.1_g00001.1, Rsa1.0_00025.1_g00003.1, Rsa1.0_03424.1_g00001.1, Rsa1.0_03307.1_g00006.1,
Rsa1.0_02365.1_g00006.1, Rsa1.0_02931.1_g00004.1, Rsa1.0_00524.1_g00003.1, Rsa1.0_03714.1_g00003.1, Rsa1.0_02047.1_g00008.1, Rsa1.0_00720.1_g00013.1, Rsa1.0_00021.1_g00023.1, Rsa1.0_00055.1_g00076.1, Rsa1.0_00178.1_g00011.1, Rsa1.0_03057.1_g00003.1, Rsa1.0_00191.1_g00020.1, Rsa1.0_00682.1_g00005.1, Rsa1.0_00196.1_g00008.1, Rsa1.0_00825.1_g00004.1, Rsa1.0_03307.1_g00004.1, Rsa1.0_00178.1_g00012.1, Rsa1.0_03354.1_g00003.1, Rsa1.0_00966.1_g00008.1, Rsa1.0_01966.1_g00001.1, Rsa1.0_00731.1_g00004.1, Rsa1.0_02313.1_g00001.1, Rsa1.0_00523.1_g00005.1, Rsa1.0_00741.1_g00005.1

Targets with a motif in a conserved element (787):
Rsa1.0_01140.1_g00005.1, Rsa1.0_01677.1_g00002.1, Rsa1.0_02365.1_g00002.1, Rsa1.0_00053.1_g00003.1, Rsa1.0_02027.1_g00003.1, Rsa1.0_01161.1_g00008.1, Rsa1.0_00137.1_g00017.1, Rsa1.0_00856.1_g00011.1, Rsa1.0_00192.1_g00036.1, Rsa1.0_00833.1_g00001.1, Rsa1.0_00945.1_g00009.1, Rsa1.0_00556.1_g00013.1, Rsa1.0_04569.1_g00002.1, Rsa1.0_05043.1_g00002.1, Rsa1.0_00214.1_g00008.1, Rsa1.0_00006.1_g00054.1, Rsa1.0_00271.1_g00021.1, Rsa1.0_02588.1_g00009.1, Rsa1.0_04140.1_g00003.1, Rsa1.0_06721.1_g00001.1, Rsa1.0_01062.1_g00010.1, Rsa1.0_00006.1_g00062.1, Rsa1.0_05496.1_g00003.1, Rsa1.0_00644.1_g00006.1, Rsa1.0_00001.1_g00022.1,
Rsa1.0_06389.1_g00001.1, Rsa1.0_00123.1_g00052.1, Rsa1.0_00800.1_g00003.1, Rsa1.0_00288.1_g00020.1, Rsa1.0_00811.1_g00004.1, Rsa1.0_02407.1_g00004.1, Rsa1.0_00635.1_g00006.1, Rsa1.0_00422.1_g00019.1, Rsa1.0_00562.1_g00008.1, Rsa1.0_01419.1_g00007.1, Rsa1.0_01495.1_g00007.1, Rsa1.0_00050.1_g00007.1, Rsa1.0_00017.1_g00132.1, Rsa1.0_01661.1_g00004.1, Rsa1.0_00782.1_g00006.1, Rsa1.0_00546.1_g00002.1, Rsa1.0_02913.1_g00004.1, Rsa1.0_05804.1_g00003.1, Rsa1.0_00608.1_g00017.1, Rsa1.0_02008.1_g00007.1, Rsa1.0_01521.1_g00016.1, Rsa1.0_06455.1_g00002.1, Rsa1.0_01969.1_g00005.1, Rsa1.0_03223.1_g00004.1, Rsa1.0_02643.1_g00001.1,
Rsa1.0_00128.1_g00007.1, Rsa1.0_00678.1_g00020.1, Rsa1.0_00043.1_g00034.1, Rsa1.0_06710.1_g00001.1, Rsa1.0_03774.1_g00005.1, Rsa1.0_00188.1_g00007.1, Rsa1.0_04859.1_g00001.1, Rsa1.0_00542.1_g00007.1, Rsa1.0_01938.1_g00001.1, Rsa1.0_02039.1_g00002.1, Rsa1.0_01220.1_g00017.1, Rsa1.0_01441.1_g00005.1, Rsa1.0_00473.1_g00023.1, Rsa1.0_00033.1_g00036.1, Rsa1.0_05925.1_g00002.1, Rsa1.0_00694.1_g00014.1, Rsa1.0_00237.1_g00012.1, Rsa1.0_04057.1_g00003.1, Rsa1.0_03649.1_g00001.1, Rsa1.0_04215.1_g00001.1, Rsa1.0_00176.1_g00027.1, Rsa1.0_00531.1_g00010.1, Rsa1.0_01166.1_g00005.1, Rsa1.0_00190.1_g00045.1, Rsa1.0_04220.1_g00002.1,
Rsa1.0_04310.1_g00004.1, Rsa1.0_00708.1_g00004.1, Rsa1.0_01411.1_g00004.1, Rsa1.0_00401.1_g00003.1, Rsa1.0_03664.1_g00004.1, Rsa1.0_00541.1_g00006.1, Rsa1.0_00658.1_g00004.1, Rsa1.0_00351.1_g00025.1, Rsa1.0_00635.1_g00004.1, Rsa1.0_00770.1_g00012.1, Rsa1.0_00646.1_g00005.1, Rsa1.0_00500.1_g00017.1, Rsa1.0_02041.1_g00008.1, Rsa1.0_00100.1_g00033.1, Rsa1.0_00186.1_g00015.1, Rsa1.0_01425.1_g00005.1, Rsa1.0_00147.1_g00018.1, Rsa1.0_01966.1_g00009.1, Rsa1.0_02536.1_g00003.1, Rsa1.0_00364.1_g00003.1, Rsa1.0_00065.1_g00011.1, Rsa1.0_00056.1_g00009.1, Rsa1.0_01942.1_g00001.1, Rsa1.0_02896.1_g00005.1, Rsa1.0_01308.1_g00009.1,
Rsa1.0_03037.1_g00003.1, Rsa1.0_00896.1_g00003.1, Rsa1.0_00093.1_g00041.1, Rsa1.0_00320.1_g00017.1, Rsa1.0_04502.1_g00001.1, Rsa1.0_00179.1_g00011.1, Rsa1.0_01146.1_g00019.1, Rsa1.0_00344.1_g00019.1, Rsa1.0_01459.1_g00004.1, Rsa1.0_02320.1_g00002.1, Rsa1.0_00071.1_g00021.1, Rsa1.0_00627.1_g00004.1, Rsa1.0_00354.1_g00005.1, Rsa1.0_00354.1_g00011.1, Rsa1.0_00171.1_g00018.1, Rsa1.0_00876.1_g00008.1, Rsa1.0_00920.1_g00012.1, Rsa1.0_02016.1_g00002.1, Rsa1.0_01039.1_g00011.1, Rsa1.0_00726.1_g00003.1, Rsa1.0_01602.1_g00008.1, Rsa1.0_00024.1_g00028.1, Rsa1.0_01588.1_g00006.1, Rsa1.0_00670.1_g00007.1, Rsa1.0_01308.1_g00008.1,
Rsa1.0_00005.1_g00023.1, Rsa1.0_03594.1_g00004.1, Rsa1.0_05974.1_g00002.1, Rsa1.0_00047.1_g00027.1, Rsa1.0_01452.1_g00010.1, Rsa1.0_01488.1_g00001.1, Rsa1.0_03190.1_g00004.1, Rsa1.0_00066.1_g00012.1, Rsa1.0_01126.1_g00002.1, Rsa1.0_00845.1_g00003.1, Rsa1.0_00732.1_g00014.1, Rsa1.0_00412.1_g00014.1, Rsa1.0_01969.1_g00006.1, Rsa1.0_01712.1_g00002.1, Rsa1.0_00006.1_g00043.1, Rsa1.0_06489.1_g00002.1, Rsa1.0_00178.1_g00007.1, Rsa1.0_00048.1_g00031.1, Rsa1.0_00310.1_g00013.1, Rsa1.0_00115.1_g00022.1, Rsa1.0_03962.1_g00002.1, Rsa1.0_00087.1_g00106.1, Rsa1.0_02544.1_g00008.1, Rsa1.0_00204.1_g00013.1, Rsa1.0_00911.1_g00004.1,
Rsa1.0_00546.1_g00003.1, Rsa1.0_00201.1_g00036.1, Rsa1.0_01701.1_g00015.1, Rsa1.0_01095.1_g00006.1, Rsa1.0_00017.1_g00084.1, Rsa1.0_03105.1_g00002.1, Rsa1.0_00167.1_g00016.1, Rsa1.0_00071.1_g00028.1, Rsa1.0_00096.1_g00028.1, Rsa1.0_00748.1_g00017.1, Rsa1.0_00383.1_g00019.1, Rsa1.0_00095.1_g00008.1, Rsa1.0_00507.1_g00009.1, Rsa1.0_03524.1_g00005.1, Rsa1.0_00052.1_g00017.1, Rsa1.0_00157.1_g00031.1, Rsa1.0_00067.1_g00029.1, Rsa1.0_03138.1_g00004.1, Rsa1.0_00502.1_g00010.1, Rsa1.0_00002.1_g00069.1, Rsa1.0_00024.1_g00021.1, Rsa1.0_05367.1_g00003.1, Rsa1.0_00653.1_g00011.1, Rsa1.0_04178.1_g00004.1, Rsa1.0_03290.1_g00008.1,
Rsa1.0_03125.1_g00007.1, Rsa1.0_02672.1_g00003.1, Rsa1.0_00414.1_g00022.1, Rsa1.0_02477.1_g00003.1, Rsa1.0_00422.1_g00008.1, Rsa1.0_01559.1_g00011.1, Rsa1.0_00171.1_g00010.1, Rsa1.0_00055.1_g00035.1, Rsa1.0_00096.1_g00014.1, Rsa1.0_01186.1_g00004.1, Rsa1.0_01488.1_g00009.1, Rsa1.0_00062.1_g00022.1, Rsa1.0_02592.1_g00001.1, Rsa1.0_03940.1_g00002.1, Rsa1.0_02470.1_g00001.1, Rsa1.0_01865.1_g00008.1, Rsa1.0_01309.1_g00004.1, Rsa1.0_04574.1_g00003.1, Rsa1.0_00198.1_g00038.1, Rsa1.0_00247.1_g00013.1, Rsa1.0_02820.1_g00001.1, Rsa1.0_02295.1_g00005.1, Rsa1.0_00224.1_g00008.1, Rsa1.0_00436.1_g00001.1, Rsa1.0_00246.1_g00004.1,
Rsa1.0_01244.1_g00005.1, Rsa1.0_00492.1_g00012.1, Rsa1.0_01076.1_g00009.1, Rsa1.0_00215.1_g00009.1, Rsa1.0_01958.1_g00010.1, Rsa1.0_00722.1_g00017.1, Rsa1.0_00017.1_g00116.1, Rsa1.0_00178.1_g00003.1, Rsa1.0_00427.1_g00004.1, Rsa1.0_00115.1_g00021.1, Rsa1.0_00201.1_g00023.1, Rsa1.0_01853.1_g00003.1, Rsa1.0_00818.1_g00010.1, Rsa1.0_01876.1_g00004.1, Rsa1.0_00505.1_g00010.1, Rsa1.0_02553.1_g00001.1, Rsa1.0_01220.1_g00016.1, Rsa1.0_00092.1_g00035.1, Rsa1.0_02041.1_g00007.1, Rsa1.0_01360.1_g00011.1, Rsa1.0_00658.1_g00006.1, Rsa1.0_00620.1_g00002.1, Rsa1.0_02601.1_g00001.1, Rsa1.0_00055.1_g00006.1, Rsa1.0_00263.1_g00020.1,
Rsa1.0_02340.1_g00008.1, Rsa1.0_00602.1_g00013.1, Rsa1.0_01798.1_g00004.1, Rsa1.0_00384.1_g00006.1, Rsa1.0_00269.1_g00031.1, Rsa1.0_00172.1_g00013.1, Rsa1.0_00635.1_g00003.1, Rsa1.0_03052.1_g00001.1, Rsa1.0_00611.1_g00005.1, Rsa1.0_00734.1_g00013.1, Rsa1.0_00459.1_g00010.1, Rsa1.0_01422.1_g00004.1, Rsa1.0_00320.1_g00006.1, Rsa1.0_06509.1_g00001.1, Rsa1.0_00327.1_g00022.1, Rsa1.0_00144.1_g00002.1, Rsa1.0_02128.1_g00007.1, Rsa1.0_01966.1_g00008.1, Rsa1.0_00380.1_g00002.1, Rsa1.0_00397.1_g00008.1, Rsa1.0_00124.1_g00039.1, Rsa1.0_00179.1_g00026.1, Rsa1.0_00543.1_g00014.1, Rsa1.0_00123.1_g00056.1, Rsa1.0_01481.1_g00007.1,
Rsa1.0_00451.1_g00031.1, Rsa1.0_00550.1_g00014.1, Rsa1.0_01484.1_g00009.1, Rsa1.0_00826.1_g00015.1, Rsa1.0_00066.1_g00005.1, Rsa1.0_02488.1_g00006.1, Rsa1.0_00301.1_g00056.1, Rsa1.0_07996.1_g00002.1, Rsa1.0_00566.1_g00006.1, Rsa1.0_01100.1_g00001.1, Rsa1.0_00165.1_g00007.1, Rsa1.0_02343.1_g00001.1, Rsa1.0_02244.1_g00004.1, Rsa1.0_03050.1_g00003.1, Rsa1.0_01603.1_g00004.1, Rsa1.0_03701.1_g00001.1, Rsa1.0_00978.1_g00005.1, Rsa1.0_06803.1_g00003.1, Rsa1.0_00977.1_g00013.1, Rsa1.0_01081.1_g00003.1, Rsa1.0_03319.1_g00002.1, Rsa1.0_02786.1_g00004.1, Rsa1.0_00019.1_g00070.1, Rsa1.0_01396.1_g00003.1, Rsa1.0_00112.1_g00032.1,
Rsa1.0_00578.1_g00005.1, Rsa1.0_01126.1_g00005.1, Rsa1.0_00626.1_g00003.1, Rsa1.0_00877.1_g00005.1, Rsa1.0_00217.1_g00011.1, Rsa1.0_00929.1_g00009.1, Rsa1.0_03304.1_g00004.1, Rsa1.0_05081.1_g00002.1, Rsa1.0_00070.1_g00021.1, Rsa1.0_05387.1_g00003.1, Rsa1.0_00015.1_g00056.1, Rsa1.0_03774.1_g00004.1, Rsa1.0_05015.1_g00001.1, Rsa1.0_01984.1_g00001.1, Rsa1.0_02506.1_g00006.1, Rsa1.0_01926.1_g00004.1, Rsa1.0_01292.1_g00009.1, Rsa1.0_01023.1_g00009.1, Rsa1.0_02199.1_g00004.1, Rsa1.0_07008.1_g00001.1, Rsa1.0_02922.1_g00001.1, Rsa1.0_05199.1_g00001.1, Rsa1.0_01495.1_g00006.1, Rsa1.0_01352.1_g00001.1, Rsa1.0_00237.1_g00001.1,
Rsa1.0_01492.1_g00008.1, Rsa1.0_00066.1_g00006.1, Rsa1.0_01182.1_g00002.1, Rsa1.0_00673.1_g00006.1, Rsa1.0_00123.1_g00033.1, Rsa1.0_00817.1_g00014.1, Rsa1.0_01867.1_g00005.1, Rsa1.0_00327.1_g00021.1, Rsa1.0_00027.1_g00024.1, Rsa1.0_00019.1_g00027.1, Rsa1.0_03601.1_g00004.1, Rsa1.0_02622.1_g00003.1, Rsa1.0_00230.1_g00017.1, Rsa1.0_02786.1_g00003.1, Rsa1.0_01541.1_g00008.1, Rsa1.0_01046.1_g00004.1, Rsa1.0_01964.1_g00001.1, Rsa1.0_00108.1_g00077.1, Rsa1.0_00868.1_g00008.1, Rsa1.0_00018.1_g00061.1, Rsa1.0_00016.1_g00110.1, Rsa1.0_01206.1_g00007.1, Rsa1.0_00134.1_g00020.1, Rsa1.0_01206.1_g00005.1, Rsa1.0_00078.1_g00014.1,
Rsa1.0_00284.1_g00004.1, Rsa1.0_03255.1_g00002.1, Rsa1.0_05081.1_g00003.1, Rsa1.0_00519.1_g00007.1, Rsa1.0_00205.1_g00033.1, Rsa1.0_00194.1_g00003.1, Rsa1.0_06522.1_g00002.1, Rsa1.0_00179.1_g00012.1, Rsa1.0_00088.1_g00026.1, Rsa1.0_00458.1_g00012.1, Rsa1.0_01466.1_g00010.1, Rsa1.0_01151.1_g00008.1, Rsa1.0_00078.1_g00035.1, Rsa1.0_00038.1_g00025.1, Rsa1.0_01215.1_g00006.1, Rsa1.0_03521.1_g00009.1, Rsa1.0_01872.1_g00007.1, Rsa1.0_00305.1_g00004.1, Rsa1.0_02588.1_g00002.1, Rsa1.0_00611.1_g00004.1, Rsa1.0_00876.1_g00007.1, Rsa1.0_00087.1_g00104.1, Rsa1.0_00121.1_g00021.1, Rsa1.0_00127.1_g00033.1, Rsa1.0_00570.1_g00006.1,
Rsa1.0_04065.1_g00005.1, Rsa1.0_05695.1_g00001.1, Rsa1.0_03434.1_g00006.1, Rsa1.0_07996.1_g00003.1, Rsa1.0_00308.1_g00013.1, Rsa1.0_00157.1_g00023.1, Rsa1.0_04405.1_g00002.1, Rsa1.0_01361.1_g00004.1, Rsa1.0_00663.1_g00010.1, Rsa1.0_00165.1_g00011.1, Rsa1.0_00107.1_g00010.1, Rsa1.0_00089.1_g00004.1, Rsa1.0_03780.1_g00001.1, Rsa1.0_04399.1_g00003.1, Rsa1.0_04238.1_g00003.1, Rsa1.0_06940.1_g00002.1, Rsa1.0_05955.1_g00003.1, Rsa1.0_00056.1_g00069.1, Rsa1.0_00055.1_g00023.1, Rsa1.0_00699.1_g00003.1, Rsa1.0_01397.1_g00002.1, Rsa1.0_01051.1_g00002.1, Rsa1.0_01137.1_g00007.1, Rsa1.0_01512.1_g00007.1, Rsa1.0_00038.1_g00024.1,
Rsa1.0_00116.1_g00003.1, Rsa1.0_00414.1_g00025.1, Rsa1.0_06807.1_g00001.1, Rsa1.0_02289.1_g00004.1, Rsa1.0_01602.1_g00006.1, Rsa1.0_00414.1_g00014.1, Rsa1.0_05984.1_g00004.1, Rsa1.0_00119.1_g00004.1, Rsa1.0_02905.1_g00005.1, Rsa1.0_00128.1_g00017.1, Rsa1.0_06553.1_g00002.1, Rsa1.0_02939.1_g00005.1, Rsa1.0_00335.1_g00023.1, Rsa1.0_00032.1_g00031.1, Rsa1.0_00522.1_g00019.1, Rsa1.0_00644.1_g00008.1, Rsa1.0_01838.1_g00005.1, Rsa1.0_01112.1_g00002.1, Rsa1.0_00646.1_g00004.1, Rsa1.0_00722.1_g00018.1, Rsa1.0_01149.1_g00013.1, Rsa1.0_05427.1_g00001.1, Rsa1.0_01991.1_g00003.1, Rsa1.0_01500.1_g00002.1, Rsa1.0_00082.1_g00017.1,
Rsa1.0_00021.1_g00002.1, Rsa1.0_03181.1_g00001.1, Rsa1.0_01677.1_g00001.1, Rsa1.0_00457.1_g00037.1, Rsa1.0_05864.1_g00003.1, Rsa1.0_00079.1_g00035.1, Rsa1.0_00204.1_g00015.1, Rsa1.0_00596.1_g00007.1, Rsa1.0_00284.1_g00013.1, Rsa1.0_05383.1_g00003.1, Rsa1.0_00019.1_g00004.1, Rsa1.0_00363.1_g00011.1, Rsa1.0_00543.1_g00013.1, Rsa1.0_00915.1_g00011.1, Rsa1.0_04561.1_g00001.1, Rsa1.0_02588.1_g00003.1, Rsa1.0_01749.1_g00003.1, Rsa1.0_03264.1_g00009.1, Rsa1.0_00002.1_g00068.1, Rsa1.0_02896.1_g00004.1, Rsa1.0_00178.1_g00008.1, Rsa1.0_01100.1_g00002.1, Rsa1.0_04944.1_g00001.1, Rsa1.0_00244.1_g00003.1, Rsa1.0_00100.1_g00034.1,
Rsa1.0_00273.1_g00007.1, Rsa1.0_01602.1_g00007.1, Rsa1.0_00019.1_g00003.1, Rsa1.0_01931.1_g00004.1, Rsa1.0_00056.1_g00066.1, Rsa1.0_00067.1_g00069.1, Rsa1.0_01514.1_g00006.1, Rsa1.0_05019.1_g00002.1, Rsa1.0_00526.1_g00011.1, Rsa1.0_02043.1_g00009.1, Rsa1.0_00873.1_g00003.1, Rsa1.0_01440.1_g00011.1, Rsa1.0_00347.1_g00003.1, Rsa1.0_00025.1_g00030.1, Rsa1.0_00707.1_g00027.1, Rsa1.0_00380.1_g00023.1, Rsa1.0_03477.1_g00003.1, Rsa1.0_01958.1_g00012.1, Rsa1.0_06455.1_g00001.1, Rsa1.0_00272.1_g00017.1, Rsa1.0_00628.1_g00003.1, Rsa1.0_00867.1_g00009.1, Rsa1.0_00940.1_g00002.1, Rsa1.0_00017.1_g00136.1, Rsa1.0_00642.1_g00023.1,
Rsa1.0_00008.1_g00043.1, Rsa1.0_02302.1_g00002.1, Rsa1.0_02314.1_g00005.1, Rsa1.0_03834.1_g00004.1, Rsa1.0_01397.1_g00001.1, Rsa1.0_00087.1_g00069.1, Rsa1.0_00779.1_g00003.1, Rsa1.0_01998.1_g00004.1, Rsa1.0_01292.1_g00004.1, Rsa1.0_00604.1_g00010.1, Rsa1.0_00596.1_g00017.1, Rsa1.0_00038.1_g00034.1, Rsa1.0_01352.1_g00006.1, Rsa1.0_05508.1_g00001.1, Rsa1.0_01133.1_g00001.1, Rsa1.0_02340.1_g00002.1, Rsa1.0_00882.1_g00011.1, Rsa1.0_02811.1_g00008.1, Rsa1.0_00116.1_g00031.1, Rsa1.0_04940.1_g00003.1, Rsa1.0_04369.1_g00004.1, Rsa1.0_00253.1_g00026.1, Rsa1.0_00027.1_g00029.1, Rsa1.0_01456.1_g00009.1, Rsa1.0_00061.1_g00023.1,
Rsa1.0_02852.1_g00001.1, Rsa1.0_00484.1_g00014.1, Rsa1.0_00782.1_g00007.1, Rsa1.0_00697.1_g00005.1, Rsa1.0_00151.1_g00011.1, Rsa1.0_01926.1_g00003.1, Rsa1.0_00230.1_g00016.1, Rsa1.0_01992.1_g00005.1, Rsa1.0_02026.1_g00005.1, Rsa1.0_03303.1_g00002.1, Rsa1.0_00340.1_g00028.1, Rsa1.0_00481.1_g00010.1, Rsa1.0_00089.1_g00008.1, Rsa1.0_01039.1_g00005.1, Rsa1.0_00043.1_g00022.1, Rsa1.0_00468.1_g00002.1, Rsa1.0_01919.1_g00006.1, Rsa1.0_03037.1_g00002.1, Rsa1.0_00576.1_g00013.1, Rsa1.0_00706.1_g00015.1, Rsa1.0_00055.1_g00007.1, Rsa1.0_02672.1_g00005.1, Rsa1.0_00033.1_g00004.1, Rsa1.0_04286.1_g00002.1, Rsa1.0_00575.1_g00011.1,
Rsa1.0_00030.1_g00043.1, Rsa1.0_00483.1_g00009.1, Rsa1.0_00524.1_g00009.1, Rsa1.0_00734.1_g00007.1, Rsa1.0_00064.1_g00035.1, Rsa1.0_00067.1_g00017.1, Rsa1.0_00510.1_g00011.1, Rsa1.0_03790.1_g00002.1, Rsa1.0_07996.1_g00004.1, Rsa1.0_01662.1_g00007.1, Rsa1.0_02943.1_g00002.1, Rsa1.0_00031.1_g00036.1, Rsa1.0_01449.1_g00007.1, Rsa1.0_03019.1_g00004.1, Rsa1.0_00100.1_g00027.1, Rsa1.0_00525.1_g00002.1, Rsa1.0_00576.1_g00001.1, Rsa1.0_05754.1_g00003.1, Rsa1.0_00933.1_g00004.1, Rsa1.0_01125.1_g00006.1, Rsa1.0_02179.1_g00001.1, Rsa1.0_00424.1_g00012.1, Rsa1.0_00651.1_g00008.1, Rsa1.0_00341.1_g00048.1, Rsa1.0_05748.1_g00002.1,
Rsa1.0_01138.1_g00001.1, Rsa1.0_00232.1_g00006.1, Rsa1.0_00796.1_g00013.1, Rsa1.0_05785.1_g00001.1, Rsa1.0_00100.1_g00037.1, Rsa1.0_00842.1_g00007.1, Rsa1.0_01522.1_g00010.1, Rsa1.0_00194.1_g00023.1, Rsa1.0_00224.1_g00013.1, Rsa1.0_00067.1_g00013.1, Rsa1.0_02696.1_g00002.1, Rsa1.0_00288.1_g00021.1, Rsa1.0_00629.1_g00011.1, Rsa1.0_00628.1_g00025.1, Rsa1.0_00123.1_g00063.1, Rsa1.0_00507.1_g00008.1, Rsa1.0_00237.1_g00002.1, Rsa1.0_01206.1_g00011.1, Rsa1.0_00008.1_g00042.1, Rsa1.0_00214.1_g00009.1, Rsa1.0_00468.1_g00001.1, Rsa1.0_00294.1_g00017.1, Rsa1.0_00272.1_g00018.1, Rsa1.0_01194.1_g00007.1, Rsa1.0_00920.1_g00017.1,
Rsa1.0_00160.1_g00033.1, Rsa1.0_00140.1_g00025.1, Rsa1.0_00065.1_g00028.1, Rsa1.0_00419.1_g00012.1, Rsa1.0_02730.1_g00001.1, Rsa1.0_02593.1_g00007.1, Rsa1.0_00817.1_g00015.1, Rsa1.0_01945.1_g00004.1, Rsa1.0_00853.1_g00001.1, Rsa1.0_02598.1_g00001.1, Rsa1.0_04385.1_g00001.1, Rsa1.0_00379.1_g00018.1, Rsa1.0_02424.1_g00004.1, Rsa1.0_00577.1_g00025.1, Rsa1.0_01827.1_g00004.1, Rsa1.0_00097.1_g00028.1, Rsa1.0_01489.1_g00011.1, Rsa1.0_02092.1_g00004.1, Rsa1.0_00739.1_g00002.1, Rsa1.0_00341.1_g00011.1, Rsa1.0_01529.1_g00006.1, Rsa1.0_00401.1_g00014.1, Rsa1.0_01838.1_g00007.1, Rsa1.0_00883.1_g00014.1, Rsa1.0_00387.1_g00019.1,
Rsa1.0_00005.1_g00022.1, Rsa1.0_05823.1_g00003.1, Rsa1.0_00128.1_g00010.1, Rsa1.0_00955.1_g00006.1, Rsa1.0_00207.1_g00010.1, Rsa1.0_00210.1_g00006.1, Rsa1.0_00058.1_g00019.1, Rsa1.0_03069.1_g00002.1, Rsa1.0_02053.1_g00007.1, Rsa1.0_01263.1_g00010.1, Rsa1.0_05282.1_g00002.1, Rsa1.0_02543.1_g00004.1, Rsa1.0_02673.1_g00003.1, Rsa1.0_00513.1_g00015.1, Rsa1.0_00158.1_g00017.1, Rsa1.0_00673.1_g00012.1, Rsa1.0_00409.1_g00019.1, Rsa1.0_00231.1_g00015.1, Rsa1.0_00230.1_g00001.1, Rsa1.0_01434.1_g00007.1, Rsa1.0_00006.1_g00044.1, Rsa1.0_04212.1_g00002.1, Rsa1.0_00092.1_g00008.1, Rsa1.0_00009.1_g00015.1, Rsa1.0_00364.1_g00002.1,
Rsa1.0_01925.1_g00005.1, Rsa1.0_05918.1_g00002.1, Rsa1.0_01788.1_g00005.1, Rsa1.0_01536.1_g00006.1, Rsa1.0_02872.1_g00004.1, Rsa1.0_00027.1_g00057.1, Rsa1.0_00066.1_g00011.1, Rsa1.0_00129.1_g00010.1, Rsa1.0_00955.1_g00007.1, Rsa1.0_00293.1_g00036.1, Rsa1.0_00385.1_g00004.1, Rsa1.0_01722.1_g00006.1, Rsa1.0_02226.1_g00007.1, Rsa1.0_04021.1_g00003.1, Rsa1.0_01419.1_g00008.1, Rsa1.0_00964.1_g00016.1, Rsa1.0_05021.1_g00001.1, Rsa1.0_00484.1_g00017.1, Rsa1.0_02648.1_g00008.1, Rsa1.0_04662.1_g00001.1, Rsa1.0_00198.1_g00039.1, Rsa1.0_00758.1_g00005.1, Rsa1.0_01581.1_g00002.1, Rsa1.0_00910.1_g00008.1, Rsa1.0_01236.1_g00004.1,
Rsa1.0_00823.1_g00009.1, Rsa1.0_04218.1_g00008.1, Rsa1.0_01521.1_g00015.1, Rsa1.0_00092.1_g00034.1, Rsa1.0_01978.1_g00004.1, Rsa1.0_05942.1_g00004.1, Rsa1.0_00419.1_g00011.1, Rsa1.0_01046.1_g00011.1, Rsa1.0_00178.1_g00009.1, Rsa1.0_01979.1_g00008.1, Rsa1.0_01591.1_g00015.1, Rsa1.0_02851.1_g00005.1, Rsa1.0_04005.1_g00005.1, Rsa1.0_00108.1_g00078.1, Rsa1.0_00630.1_g00010.1, Rsa1.0_00312.1_g00008.1, Rsa1.0_03664.1_g00003.1, Rsa1.0_00512.1_g00005.1, Rsa1.0_04564.1_g00001.1, Rsa1.0_01173.1_g00007.1, Rsa1.0_03524.1_g00004.1, Rsa1.0_00580.1_g00009.1, Rsa1.0_06599.1_g00001.1, Rsa1.0_00092.1_g00065.1, Rsa1.0_04573.1_g00004.1,
Rsa1.0_03292.1_g00002.1, Rsa1.0_00009.1_g00017.1, Rsa1.0_03953.1_g00003.1, Rsa1.0_00514.1_g00001.1, Rsa1.0_04776.1_g00003.1, Rsa1.0_01313.1_g00002.1, Rsa1.0_00204.1_g00016.1, Rsa1.0_02043.1_g00014.1, Rsa1.0_00856.1_g00003.1, Rsa1.0_00086.1_g00004.1, Rsa1.0_00308.1_g00014.1, Rsa1.0_00127.1_g00012.1, Rsa1.0_03636.1_g00003.1, Rsa1.0_00576.1_g00025.1, Rsa1.0_04503.1_g00003.1, Rsa1.0_00591.1_g00004.1, Rsa1.0_02319.1_g00006.1, Rsa1.0_00089.1_g00032.1, Rsa1.0_00128.1_g00011.1, Rsa1.0_01016.1_g00009.1, Rsa1.0_02406.1_g00005.1, Rsa1.0_01105.1_g00010.1, Rsa1.0_00024.1_g00022.1, Rsa1.0_00961.1_g00006.1, Rsa1.0_01719.1_g00003.1,
Rsa1.0_00342.1_g00002.1, Rsa1.0_00577.1_g00024.1, Rsa1.0_02584.1_g00004.1, Rsa1.0_01331.1_g00003.1, Rsa1.0_03067.1_g00003.1, Rsa1.0_00869.1_g00009.1, Rsa1.0_02715.1_g00007.1, Rsa1.0_00505.1_g00017.1, Rsa1.0_00576.1_g00015.1, Rsa1.0_03741.1_g00003.1, Rsa1.0_01696.1_g00019.1, Rsa1.0_00032.1_g00032.1, Rsa1.0_04862.1_g00001.1, Rsa1.0_00363.1_g00002.1, Rsa1.0_04107.1_g00001.1, Rsa1.0_01043.1_g00003.1, Rsa1.0_02695.1_g00003.1, Rsa1.0_00604.1_g00009.1, Rsa1.0_00249.1_g00014.1, Rsa1.0_01719.1_g00002.1, Rsa1.0_00117.1_g00008.1, Rsa1.0_00896.1_g00001.1, Rsa1.0_00497.1_g00012.1, Rsa1.0_00427.1_g00011.1, Rsa1.0_02666.1_g00005.1,
Rsa1.0_01933.1_g00001.1, Rsa1.0_00838.1_g00008.1, Rsa1.0_01352.1_g00005.1, Rsa1.0_02561.1_g00006.1, Rsa1.0_01211.1_g00005.1, Rsa1.0_03842.1_g00003.1, Rsa1.0_00009.1_g00018.1, Rsa1.0_02043.1_g00012.1, Rsa1.0_00376.1_g00014.1, Rsa1.0_01218.1_g00003.1, Rsa1.0_01206.1_g00006.1, Rsa1.0_04835.1_g00002.1, Rsa1.0_01349.1_g00002.1, Rsa1.0_01960.1_g00004.1, Rsa1.0_00345.1_g00003.1, Rsa1.0_00087.1_g00060.1, Rsa1.0_00246.1_g00020.1, Rsa1.0_01727.1_g00002.1, Rsa1.0_00627.1_g00005.1, Rsa1.0_00748.1_g00018.1, Rsa1.0_00058.1_g00020.1, Rsa1.0_01651.1_g00001.1, Rsa1.0_00123.1_g00057.1, Rsa1.0_00055.1_g00031.1, Rsa1.0_00542.1_g00006.1,
Rsa1.0_00826.1_g00014.1, Rsa1.0_03155.1_g00002.1, Rsa1.0_00437.1_g00003.1, Rsa1.0_00601.1_g00009.1, Rsa1.0_04296.1_g00005.1, Rsa1.0_00273.1_g00036.1, Rsa1.0_03714.1_g00004.1, Rsa1.0_00999.1_g00003.1, Rsa1.0_03085.1_g00003.1, Rsa1.0_02314.1_g00004.1, Rsa1.0_01806.1_g00005.1, Rsa1.0_00034.1_g00011.1, Rsa1.0_01323.1_g00005.1, Rsa1.0_00931.1_g00004.1, Rsa1.0_01527.1_g00006.1, Rsa1.0_00466.1_g00006.1, Rsa1.0_05823.1_g00004.1, Rsa1.0_01976.1_g00008.1, Rsa1.0_02092.1_g00001.1, Rsa1.0_00008.1_g00077.1, Rsa1.0_00088.1_g00035.1, Rsa1.0_06807.1_g00002.1, Rsa1.0_00045.1_g00021.1, Rsa1.0_03832.1_g00003.1, Rsa1.0_03378.1_g00001.1,
Rsa1.0_00990.1_g00003.1, Rsa1.0_00092.1_g00070.1, Rsa1.0_00411.1_g00010.1, Rsa1.0_00386.1_g00009.1, Rsa1.0_02046.1_g00009.1, Rsa1.0_03294.1_g00006.1, Rsa1.0_00165.1_g00006.1, Rsa1.0_01789.1_g00003.1, Rsa1.0_00107.1_g00054.1, Rsa1.0_03692.1_g00001.1, Rsa1.0_00124.1_g00009.1, Rsa1.0_00100.1_g00036.1, Rsa1.0_00134.1_g00019.1, Rsa1.0_05410.1_g00003.1, Rsa1.0_01960.1_g00003.1, Rsa1.0_02991.1_g00004.1, Rsa1.0_00913.1_g00013.1, Rsa1.0_01576.1_g00004.1, Rsa1.0_00896.1_g00007.1, Rsa1.0_01453.1_g00006.1, Rsa1.0_01092.1_g00002.1, Rsa1.0_00047.1_g00032.1, Rsa1.0_03330.1_g00004.1, Rsa1.0_00018.1_g00034.1, Rsa1.0_00078.1_g00034.1,
Rsa1.0_00990.1_g00002.1, Rsa1.0_00166.1_g00008.1, Rsa1.0_02185.1_g00003.1, Rsa1.0_05984.1_g00002.1, Rsa1.0_01749.1_g00002.1, Rsa1.0_00131.1_g00051.1, Rsa1.0_00694.1_g00013.1, Rsa1.0_00533.1_g00016.1, Rsa1.0_01949.1_g00001.1, Rsa1.0_00028.1_g00019.1, Rsa1.0_01390.1_g00004.1, Rsa1.0_00017.1_g00049.1
